EMBL GEMs Aequorivita sublithincola DSM 14238: Oxidative Phosphorylation
Organism: Aequorivita sublithincola DSM 14238
8 reactions and 16 genes.
The model file names no subsystems; reactions are grouped by the subsystem or pathway that their identifiers have in BiGG, VMH, KEGG or MetaCyc, so a group may be only a fragment of its pathway.

reaction | equation | compartment | EC | gene rule | PMID
CYO1bpp_syn: Cytochrome c oxidase, synechocystis (2 protons) | 4 H+ [cytosol] + 0.5 O2 [periplasm] + 2 Ferrocytochrome c6 [periplasm] => 2 H+ [periplasm] + H2O [periplasm] + 2 Ferricytochrome c6 [periplasm] | several | - | WP_014781639.1 and WP_014781654.1 and WP_014781655.1 | -
GLCDpp: Glucose dehydrogenase (ubiquinone-8 as acceptor) (periplasm) | Ubiquinone-8 [cytosol] + D-Glucose [periplasm] + H2O [periplasm] => Ubiquinol-8 [cytosol] + D-Gluconate [periplasm] + H+ [periplasm] | several | - | WP_014781000.1 or WP_014782287.1 | -
NADTRHD: NAD transhydrogenase | NAD+ + NADPH => NADH + NADP+ | cytosol | 1.6.1.3 | (WP_014782213.1 and WP_014782215.1) or (WP_014782213.1 and WP_014782214.1 and WP_014782215.1) | -
POX: Pyruvate oxidase | H2O + Pyruvate + Ubiquinone-8 => Acetate + CO2 + Ubiquinol-8 | cytosol | - | WP_014780813.1 | -
QRr | H+ + NADPH + Ubiquinone => NADP+ + Ubiquinol | cytosol | - | WP_014783070.1 | -
THD2: NAD(P) transhydrogenase | NADH [cytosol] + NADP+ [cytosol] + 2 H+ [extracellular space] => 2 H+ [cytosol] + NAD+ [cytosol] + NADPH [cytosol] | several | 1.6.1.1 | WP_014782213.1 and WP_014782215.1 | -
THD2pp: NAD(P) transhydrogenase (periplasm) | NADH [cytosol] + NADP+ [cytosol] + 2 H+ [periplasm] => 2 H+ [cytosol] + NAD+ [cytosol] + NADPH [cytosol] | several | 1.6.1.1 | WP_014782213.1 and WP_014782215.1 | -
TRDR: Thioredoxin reductase (NADPH) | H+ + NADPH + Oxidized thioredoxin => NADP+ + Reduced thioredoxin | cytosol | 1.8.1.9 | WP_014781072.1 or WP_014781709.1 or WP_014782323.1 or WP_014782867.1 or (WP_014781709.1 and WP_014782867.1) or (WP_014782342.1 and WP_014782867.1) or (WP_014782867.1 and WP_014783746.1) | -